L-cysteine biosynthesis in Sylvia borin

Class: Amino-acid biosynthesis. Proteins placed by automatic annotation (unreviewed entries).

Sub-pathway: L-cysteine from L-homocysteine and L-serine
Step 1 of 2: cystathionine beta-synthase (EC 4.2.1.22). Genes: Cbs_3 (SYLBOR_R13661, A0A7L1FUK3)
  L-homocysteine + L-serine = L,L-cystathionine + H2O [RHEA:10112]

Not placed at a step:
Other members. Genes: Cth (SYLBOR_R14991, A0A7L1FGN8)
